GMP biosynthesis in Rhizobium subbaraonis

Class: Purine metabolism. Proteins placed by automatic annotation (unreviewed entries).

Sub-pathway: GMP from XMP (L-Gln route)
Step 1 of 1: GMP synthase (glutamine-hydrolyzing) (EC 6.3.5.2). Genes: guaA (SAMN05892877_112177, A0A285UR83)
  XMP + L-glutamine + ATP + H2O = GMP + L-glutamate + AMP + diphosphate + 2 H(+) [RHEA:11680]
